One subsystem of AGORA2 Burkholderia cepacia LO6, a genome-scale metabolic model of Burkholderia cepacia LO6, version 2.01: 11 reactions and 10 genes.

- D-ribulose 5-phosphate(2-) => 3,4-dihydroxy-2-butanone 4-phosphate + Formate + H+ in the cytosol. 3,4-Dihydroxy-2-butanone-4-phosphate synthase (EC 4.1.99.12), encoded by (Burkholderia_cepacia_LO6__.RAST.CDS.1658 or Burkholderia_cepacia_LO6__.RAST.CDS.3629) and (Burkholderia_cepacia_LO6__.RAST.CDS.3629 or Burkholderia_cepacia_LO6__.RAST.CDS.6005).
- 4-(1-D-Ribitylamino)-5-aminouracil + 3,4-dihydroxy-2-butanone 4-phosphate => 6,7-Dimethyl-8-(1-D-ribityl)lumazine + 2 H2O + phosphate in the cytosol. riboflavin synthase (EC 2.5.1.9), encoded by Burkholderia_cepacia_LO6__.RAST.CDS.3630.
- 2 6,7-Dimethyl-8-(1-D-ribityl)lumazine => 4-(1-D-Ribitylamino)-5-aminouracil + Riboflavin in the cytosol. riboflavin synthase (EC 2.5.1.9), encoded by Burkholderia_cepacia_LO6__.RAST.CDS.3627.
- ATP + Riboflavin => ADP + FMN + H+ in the cytosol. Riboflavin Kinase (EC 2.7.1.26), encoded by Burkholderia_cepacia_LO6__.RAST.CDS.1845 and Burkholderia_cepacia_LO6__.RAST.CDS.1845.
- ATP + FMN + H+ => FAD + Diphosphate in the cytosol. FMN Adenylyltransferase (EC 2.7.7.2), encoded by Burkholderia_cepacia_LO6__.RAST.CDS.1845 and Burkholderia_cepacia_LO6__.RAST.CDS.1845.
- 4 Fe2+ + 4 H+ + O2 => 4 Fe3+ + 2 H2O in the cytosol. Ferroxidase (EC 1.16.3.1), encoded by Burkholderia_cepacia_LO6__.RAST.CDS.3845.
- GTP + 3 H2O => 2,5-Diamino-6-hydroxy-4-(5-phosphoribosylamino)-pyrimidine + Formate + 2 H+ + Diphosphate in the cytosol. GTP cyclohydrolase II (EC 3.5.4.25), encoded by Burkholderia_cepacia_LO6__.RAST.CDS.6005 or Burkholderia_cepacia_LO6__.RAST.CDS.3629.
- 2,5-Diamino-6-hydroxy-4-(5-phosphoribosylamino)-pyrimidine + H2O + H+ => 5-Amino-6-(5-phosphoribosylamino)uracil + Ammonium in the cytosol. diaminohydroxyphosphoribosylaminopyrimidine deaminase (EC 3.5.4.26), encoded by Burkholderia_cepacia_LO6__.RAST.CDS.3626 and Burkholderia_cepacia_LO6__.RAST.CDS.3626.
- 5-Amino-6-(5-phosphoribosylamino)uracil + H+ + NADPH => 5-Amino-6-(5-phosphoribitylamino)uracil + NADP+ in the cytosol. 5-amino-6-(5-phosphoribosylamino)uracil reductase (EC 1.1.1.193), encoded by Burkholderia_cepacia_LO6__.RAST.CDS.3626.
- 5-Amino-6-(5-phosphoribitylamino)uracil + H2O => 4-(1-D-Ribitylamino)-5-aminouracil + phosphate in the cytosol. pyrimidine phosphatase (EC 3.1.3.-), no gene assigned.
- ATP + GTP => AMP + Guanosine 3-diphosphate 5-triphosphate + H+ in the cytosol. GTP diphosphokinase (EC 2.7.6.5), encoded by Burkholderia_cepacia_LO6__.RAST.CDS.3049 or Burkholderia_cepacia_LO6__.RAST.CDS.3577.

Genes: Burkholderia_cepacia_LO6__.RAST.CDS.3626, Burkholderia_cepacia_LO6__.RAST.CDS.1658, Burkholderia_cepacia_LO6__.RAST.CDS.3629, Burkholderia_cepacia_LO6__.RAST.CDS.6005, Burkholderia_cepacia_LO6__.RAST.CDS.3845, Burkholderia_cepacia_LO6__.RAST.CDS.1845, Burkholderia_cepacia_LO6__.RAST.CDS.3049, Burkholderia_cepacia_LO6__.RAST.CDS.3577, Burkholderia_cepacia_LO6__.RAST.CDS.3630, Burkholderia_cepacia_LO6__.RAST.CDS.3627

Subsystem: Vitamin B2 metabolism